FMN biosynthesis in Gordonia spumicola

Class: Cofactor biosynthesis. Proteins placed by automatic annotation (unreviewed entries).

Sub-pathway: FMN from riboflavin (ATP route)
Step 1 of 1: riboflavin kinase (EC 2.7.1.26); FAD synthase (EC 2.7.7.2). Genes: ribF (nbrc107696_29690, A0A7I9VBN1)
  riboflavin + ATP = FMN + ADP + H(+) [RHEA:14357]
  FMN + ATP + H(+) = FAD + diphosphate [RHEA:17237]
